Biosynthesis of various plant secondary metabolites - Pectobacterium wasabiae
KEGG pathway pws00999
Organism: Pectobacterium wasabiae (Prokaryotes > Bacteria > Enterobacteria > Pectobacterium)
Derived from the reference map by orthology, which does not show that the pathway is active here.
Class: Metabolism > Biosynthesis of other secondary metabolites

Reactions:
- L-Methionine => S-Adenosyl-L-methionine. Orthophosphate + Diphosphate + S-Adenosyl-L-methionine <=> ATP + L-Methionine + H2O (R00177, EC 2.5.1.6). Catalysed by S-adenosylmethionine synthetase: A7983_05575, A7983_04575.
- cis-beta-D-Glucosyl-2-hydroxycinnamate => cis-2-Hydroxycinnamate. cis-beta-D-Glucosyl-2-hydroxycinnamate + H2O <=> cis-2-Hydroxycinnamate + D-Glucose (R04998, EC 3.2.1.21). Catalysed by beta-glucosidase: A7983_16255.
- 3-Dehydroshikimate => 3,5-Dehydroshikimate. 3-Dehydroshikimate + NADP+ <=> 3,5-Dehydroshikimate + NADPH + H+ (R12885, EC 1.1.1.25). Catalysed by shikimate dehydrogenase: A7983_04945.
